Pathway: O-Antigen repeat unit biosynthesis - Kaistella jeonii
KEGG pathway cjg00542
Organism: Kaistella jeonii (Prokaryotes > Bacteria > Bacteroidota > Kaistella)
Projected from a reference pathway through KEGG orthologs, so not all of it need apply to this organism.
Class: Metabolism > Glycan biosynthesis and metabolism

[Genes]
wecA_1 (NCTC13459_02382): Undecaprenyl-phosphate alpha-N-acetylglucosaminyl 1-phosphate transferase [K02851; EC 2.7.8.33, 2.7.8.35]
